Organism: Vanilla planifolia
Source: MapMan bin assignment (PLAZA 5.0)

Cysteine proteinase (6):
HPP92_009153, HPP92_014467, HPP92_024397, HPP92_025595, HPP92_025580, HPP92_024398

Metacaspase-like regulator (2):
HPP92_009246, HPP92_022507

Metacaspase-like regulator (3):
HPP92_001768 HPP92_011317 HPP92_015990

Cysteine protease (1):
HPP92_019670

MapMan bin: Multi-process regulation > Programmed Cell Death (PCD) system > vacuole-mediated cell death
Identifier: 27.2.4
Parent bin: Multi-process regulation > Programmed Cell Death (PCD) system
Child terms with annotated genes: Multi-process regulation > Programmed Cell Death (PCD) system > vacuole-mediated cell death > cysteine proteinase (VPE) (6); Multi-process regulation > Programmed Cell Death (PCD) system > vacuole-mediated cell death > metacaspase-like regulator (MCP1) (2); Multi-process regulation > Programmed Cell Death (PCD) system > vacuole-mediated cell death > metacaspase-like regulator (MCP2) (3); Multi-process regulation > Programmed Cell Death (PCD) system > vacuole-mediated cell death > cysteine protease (XCP) (1)
